Pathway: Chloroalkane and chloroalkene degradation - Bartonella australis
KEGG pathway baus00625
Organism: Bartonella australis (Prokaryotes > Bacteria > Alphaproteobacteria > Bartonella)
Genes are placed on KEGG's reference pathway by orthology. The organism may not use every step.
Class: Metabolism > Xenobiotics biodegradation and metabolism

Reactions
Chloroacetaldehyde => Chloroacetic acid. Chloroacetaldehyde + NAD+ + H2O <=> Chloroacetic acid + NADH + H+ (R05286, EC 1.2.1.3). Catalysed by aldehyde dehydrogenase (NAD+): aldA (BAnh1_02110).
trans-3-Chloroallyl aldehyde => trans-3-Chloroacrylic acid. trans-3-Chloroallyl aldehyde + H2O <=> trans-3-Chloroacrylic acid + 2 H+ (R05237, EC 1.2.1.3). Catalysed by aldehyde dehydrogenase (NAD+): aldA.
cis-3-Chloroallyl aldehyde => cis-3-Chloroacrylic acid. cis-3-Chloroallyl aldehyde + H2O <=> cis-3-Chloroacrylic acid + 2 H+ (R05238, EC 1.2.1.3). Catalysed by aldehyde dehydrogenase (NAD+): aldA.
